# Tyrosine metabolism - Vitreoscilla massiliensis
KEGG pathway vms00350
Organism: Vitreoscilla massiliensis (Prokaryotes > Bacteria > Betaproteobacteria > Vitreoscilla)
The steps and any description are KEGG's general ones. This genome's genes are matched to them by orthology.
Only part of this genome's gene assignments is listed here.
Class: Metabolism > Amino acid metabolism

[Tyrosine degradation, tyrosine => homogentisate (module M00044, partly present)]
(1) L-Tyrosine <=> 3-(4-Hydroxyphenyl)pyruvate. L-Tyrosine + 2-Oxoglutarate <=> 3-(4-Hydroxyphenyl)pyruvate + L-Glutamate (R00734, EC 2.6.1.57, 2.6.1.9). Catalysed by histidinol-phosphate aminotransferase: hisC (LVJ82_02715), hisC (LVJ82_07415); aromatic-amino-acid transaminase: LVJ82_05220.
(2) 3-(4-Hydroxyphenyl)pyruvate => Homogentisate. 3-(4-Hydroxyphenyl)pyruvate + Oxygen <=> Homogentisate + CO2 (R02521, EC 1.13.11.27). Catalysed by 4-hydroxyphenylpyruvate dioxygenase: hppD (LVJ82_17660).
(3) Homogentisate => 4-Maleylacetoacetate. Reaction R02519.
(4) 4-Maleylacetoacetate => 4-Fumarylacetoacetate. Reaction R03181.
(5) 4-Fumarylacetoacetate => Acetoacetate + Fumarate. Acetoacetate + Fumarate <=> 4-Fumarylacetoacetate + H2O (R01364, EC 3.7.1.2). Catalysed by fumarylacetoacetase: fahA (LVJ82_09355); fumarylacetoacetate (FAA) hydrolase: LVJ82_06890.

[Further reactions]
- 2-Hydroxy-5-carboxymethylmuconate semialdehyde <=> 5-Carboxymethyl-2-hydroxymuconate. 2-Hydroxy-5-carboxymethylmuconate semialdehyde + NAD+ + H2O <=> 5-Carboxymethyl-2-hydroxymuconate + NADH + H+ (R04418, EC 1.1.1.312). Catalysed by 2-hydroxy-4-carboxymuconate semialdehyde hemiacetal dehydrogenase: LVJ82_10320.
- Tyramine => 4-Hydroxyphenylacetaldehyde. Tyramine + H2O + Oxygen <=> 4-Hydroxyphenylacetaldehyde + Ammonia + Hydrogen peroxide (R02382, EC 1.4.3.21). Catalysed by primary-amine oxidase: tynA (LVJ82_01505).
- 2,5-Dihydroxybenzoate => Maleylpyruvate. 2,5-Dihydroxybenzoate + Oxygen <=> Maleylpyruvate (R02656, EC 1.13.11.4). Catalysed by gentisate 1,2-dioxygenase: LVJ82_03175.
- Maleylpyruvate <=> 3-Fumarylpyruvate (R03868, EC 5.2.1.4). Catalysed by maleylpyruvate isomerase: maiA (LVJ82_03165).
- 3-Fumarylpyruvate => Pyruvate + Fumarate. 3-Fumarylpyruvate + H2O <=> Fumarate + Pyruvate (R01085, EC 3.7.1.20). Catalysed by fumarylpyruvate hydrolase: LVJ82_03160.
- 4-Hydroxyphenylacetaldehyde => 4-Hydroxyphenylethanol. 4-Hydroxyphenylethanol + NAD+ <=> 4-Hydroxyphenylacetaldehyde + NADH + H+ (R04304, EC 1.1.1.90). Catalysed by aryl-alcohol dehydrogenase: LVJ82_09385.
- 2-Hydroxy-5-carboxymethylmuconate semialdehyde <=> 5-Carboxymethyl-2-hydroxymuconate. 2-Hydroxy-5-carboxymethylmuconate semialdehyde + NADP+ + H2O <=> 5-Carboxymethyl-2-hydroxymuconate + NADPH + H+ (R04419, EC 1.1.1.312). Catalysed by 2-hydroxy-4-carboxymuconate semialdehyde hemiacetal dehydrogenase: LVJ82_10320.
- Succinate semialdehyde => Succinate. Succinate semialdehyde + NAD+ + H2O <=> Succinate + NADH + H+ (R00713, EC 1.2.1.16). Catalysed by succinate-semialdehyde dehydrogenase / glutarate-semialdehyde dehydrogenase: LVJ82_03085, LVJ82_06490, LVJ82_12450.
- Succinate semialdehyde => Succinate. Succinate semialdehyde + NADP+ + H2O <=> Succinate + NADPH + H+ (R00714, EC 1.2.1.16, 1.2.1.79). Catalysed by succinate-semialdehyde dehydrogenase / glutarate-semialdehyde dehydrogenase: LVJ82_03085, LVJ82_06490, LVJ82_12450.
- Dopamine => 3,4-Dihydroxyphenylacetaldehyde. Dopamine + H2O + Oxygen <=> 3,4-Dihydroxyphenylacetaldehyde + Ammonia + Hydrogen peroxide (R04300, EC 1.4.3.21). Catalysed by primary-amine oxidase: tynA.
- 3,4-Dihydroxyphenylethyleneglycol <=> 3,4-Dihydroxymandelaldehyde. 3,4-Dihydroxyphenylethyleneglycol + NAD+ <=> 3,4-Dihydroxymandelaldehyde + NADH + H+ (R04880, EC 1.1.1.1). Catalysed by S-(hydroxymethyl)glutathione dehydrogenase / alcohol dehydrogenase: LVJ82_14865; alcohol dehydrogenase: LVJ82_01190.
